L-histidine biosynthesis in Entomobacter blattae

Class: Amino-acid biosynthesis. Proteins placed by automatic annotation (unreviewed entries).

Sub-pathway: L-histidine from 5-phospho-alpha-D-ribose 1-diphosphate
Step 1 of 9: ATP phosphoribosyltransferase (EC 2.4.2.17). Genes: hisG (JGUZn3_14320, A0A7H1NS96)
  1-(5-phospho-beta-D-ribosyl)-ATP + diphosphate = 5-phospho-alpha-D-ribose 1-diphosphate + ATP [RHEA:18473]
Step 2 of 9: phosphoribosyl-ATP diphosphatase (EC 3.6.1.31). Genes: hisE (JGUZn3_22910, A0A7H1NUN2)
  1-(5-phospho-beta-D-ribosyl)-ATP + H2O = 1-(5-phospho-beta-D-ribosyl)-5'-AMP + diphosphate + H(+) [RHEA:22828]
Step 3 of 9: phosphoribosyl-AMP cyclohydrolase (EC 3.5.4.19); phosphoribosyl-ATP diphosphatase (EC 3.6.1.31). Genes: hisI (JGUZn3_16010, A0A7H1NSR3)
  1-(5-phospho-beta-D-ribosyl)-5'-AMP + H2O = 1-(5-phospho-beta-D-ribosyl)-5-[(5-phospho-beta-D-ribosylamino)methylideneamino]imidazole-4-carboxamide [RHEA:20049]
  1-(5-phospho-beta-D-ribosyl)-ATP + H2O = 1-(5-phospho-beta-D-ribosyl)-5'-AMP + diphosphate + H(+) [RHEA:22828]
Step 4 of 9: 1-(5-phosphoribosyl)-5-[(5-phosphoribosylamino)methylideneamino]imidazole-4-carboxamide isomerase (EC 5.3.1.16). Genes: hisF_1 (JGUZn3_22890, A0A7H1NUN0)
  1-(5-phospho-beta-D-ribosyl)-5-[(5-phospho-beta-D-ribosylamino)methylideneamino]imidazole-4-carboxamide = 5-[(5-phospho-1-deoxy-D-ribulos-1-ylimino)methylamino]-1-(5-phospho-beta-D-ribosyl)imidazole-4-carboxamide [RHEA:15469]
Step 5 of 9: imidazole glycerol-phosphate synthase (EC 4.3.2.10). Genes: hisF_2 (JGUZn3_22900, A0A7H1NUN1)
  5-[(5-phospho-1-deoxy-D-ribulos-1-ylimino)methylamino]-1-(5-phospho-beta-D-ribosyl)imidazole-4-carboxamide + L-glutamine = D-erythro-1-(imidazol-4-yl)glycerol 3-phosphate + 5-amino-1-(5-phospho-beta-D-ribosyl)imidazole-4-carboxamide + L-glutamate + H(+) [RHEA:24793]
Step 5 of 9: imidazole glycerol-phosphate synthase (EC 4.3.2.10); glutaminase (EC 3.5.1.2). Genes: hisH (JGUZn3_22880, A0A7H1NUM9)
  5-[(5-phospho-1-deoxy-D-ribulos-1-ylimino)methylamino]-1-(5-phospho-beta-D-ribosyl)imidazole-4-carboxamide + L-glutamine = D-erythro-1-(imidazol-4-yl)glycerol 3-phosphate + 5-amino-1-(5-phospho-beta-D-ribosyl)imidazole-4-carboxamide + L-glutamate + H(+) [RHEA:24793]
  L-glutamine + H2O = L-glutamate + NH4(+) [RHEA:15889]
Step 6 of 9: imidazoleglycerol-phosphate dehydratase (EC 4.2.1.19). Genes: hisB (JGUZn3_22860, A0A7H1NUM7)
  D-erythro-1-(imidazol-4-yl)glycerol 3-phosphate = 3-(imidazol-4-yl)-2-oxopropyl phosphate + H2O [RHEA:11040]
Step 7 of 9: histidinol-phosphate transaminase (EC 2.6.1.9). Genes: hisC_1 (JGUZn3_02300, A0A7H1NNX8)
  L-histidinol phosphate + 2-oxoglutarate = 3-(imidazol-4-yl)-2-oxopropyl phosphate + L-glutamate [RHEA:23744]
Step 9 of 9: histidinol dehydrogenase (EC 1.1.1.23). Genes: hisD (JGUZn3_14310, A0A7H1NS95)
  L-histidinol + 2 NAD(+) + H2O = L-histidine + 2 NADH + 3 H(+) [RHEA:20641]

Not placed at a step:
Other members. Genes: hisZ (JGUZn3_17850, A0A7H1NT91)
